L-valine biosynthesis in Halolactibacillus alkaliphilus

Class: Amino-acid biosynthesis. Proteins placed by automatic annotation (unreviewed entries).

Sub-pathway: L-valine from pyruvate
Step 1 of 4: acetolactate synthase (EC 2.2.1.6). Genes: ilvH (HAL01_21240, A0A511X3Y0), ilvB (HAL01_21250, A0A511X3Z4)
  2 pyruvate + H(+) = (2S)-2-acetolactate + CO2 [RHEA:25249]
Step 2 of 4: ketol-acid reductoisomerase (NADP(+)) (EC 1.1.1.86); ketol-acid reductoisomerase [NAD(P)(+)] (EC 1.1.1.383). Genes: ilvC (HAL01_21230, A0A511X3Y1)
  (2R)-2,3-dihydroxy-3-methylbutanoate + NADP(+) = (2S)-2-acetolactate + NADPH + H(+) [RHEA:22068]
  (2R,3R)-2,3-dihydroxy-3-methylpentanoate + NADP(+) = (S)-2-ethyl-2-hydroxy-3-oxobutanoate + NADPH + H(+) [RHEA:13493]
Step 3 of 4: dihydroxy-acid dehydratase (EC 4.2.1.9). Genes: ilvD_1 (HAL01_21260, A0A511X3Y5)
  (2R)-2,3-dihydroxy-3-methylbutanoate = 3-methyl-2-oxobutanoate + H2O [RHEA:24809]
  (2R,3R)-2,3-dihydroxy-3-methylpentanoate = (S)-3-methyl-2-oxopentanoate + H2O [RHEA:27694]
Step 3 of 4: dihydroxy-acid dehydratase (EC 4.2.1.9). Genes: ilvD_2 (HAL01_24790, A0A511X528)
  (2R,3R)-2,3-dihydroxy-3-methylpentanoate = (S)-3-methyl-2-oxopentanoate + H2O [RHEA:27694]
  (2R)-2,3-dihydroxy-3-methylbutanoate = 3-methyl-2-oxobutanoate + H2O [RHEA:24809]
Step 4 of 4: branched-chain-amino-acid transaminase (EC 2.6.1.42). Genes: ilvK (HAL01_07050, A0A511WZY6)
  L-leucine + 2-oxoglutarate = 4-methyl-2-oxopentanoate + L-glutamate [RHEA:18321]
  L-valine + 2-oxoglutarate = 3-methyl-2-oxobutanoate + L-glutamate [RHEA:24813]
  L-isoleucine + 2-oxoglutarate = (S)-3-methyl-2-oxopentanoate + L-glutamate [RHEA:24801]
